One subsystem of Chlorella Ohadii GEM (fayazsoleymani/c_ohadii_GEM), a genome-scale metabolic model of Chlorella ohadii: 3 reactions and 5 genes.

- Ubiquinols + 2 Cytochromes-C-Oxidized => 2 H+ + Ubiquinones + 2 Cytochromes-C-Reduced in the mitochondrion. ubiquinol-cytochrome C oxidoreductase;cytochrome bc1 complex;ubiquinolmdashcytochrome-c reductase;cytochrome c reductase (EC 7.1.1.8), encoded by KAI7841420.1.
- NAD+ + 3-[(2'-methylsulfanyl)ethyl]malate => 2-[2-(methylsulfanyl)ethyl]-3-oxobutanedioate + H+ + NADH in the mitochondrion. 3-(2'-methylthio)ethylmalate oxidoreductase (decarboxylating), encoded by KAI7839151.1.
- 2 S-adenosyl-L-methionine + 23S-rRNA-adenine-2503 + 2 Reduced-2Fe-2S-Ferredoxins => 5'-deoxyadenosine + L-methionine + S-adenosyl-L-homocysteine + 23S-rRNA-2-methyladenine2503 + 2 Oxidized-2Fe-2S-Ferredoxins in the mitochondrion. 23S rRNA m2A2503 methyltransferase_mitochondrion (EC 2.1.1.192), encoded by KAI7839520.1 or KAI7841118.1 or KAI7844767.1.

Subsystem: chelerythrine biosynthesis